One subsystem of EMBL GEMs Pelagirhabdus alkalitolerans S5, a genome-scale metabolic model of Pelagirhabdus alkalitolerans S5: 4 reactions and 3 genes.
The model file names no subsystems; reactions are grouped by the subsystem or pathway that their identifiers have in BiGG, VMH, KEGG or MetaCyc, so a group may be only a fragment of its pathway.

reaction | equation | compartment | EC | gene rule | PMID
DCMP deaminase | DCMP + H+ + H2O ⇌ DUMP + Ammonium | cytosol | 3.5.4.12 | WP_090794429.1 | -
Pyrimidine-nucleoside phosphorylase (cytosine) | Cytosine + Alpha-D-Ribose 1-phosphate → Cytidine + Phosphate | cytosol | 2.4.2.2 | WP_090795604.1 | -
ITP:cytidine 5'-phosphotransferase | Cytidine + ITP → CMP + H+ + IDP | cytosol | 2.7.1.48 | WP_090794382.1 | -
Uridine kinase (ITP:Uridine) | ITP + Uridine → H+ + IDP + UMP | cytosol | 2.7.1.48 | WP_090794382.1 | -

Genes: WP_090794429.1, WP_090794382.1, WP_090795604.1

Subsystem: Pyrimidine metabolism